Glycerophospholipid metabolism in Trabulsiella guamensis ATCC 49490

Class: Membrane lipid metabolism. Proteins placed by automatic annotation (unreviewed entries).

Member: glycerol-3-phosphate dehydrogenase [NAD(P)(+)] (EC 1.1.1.94); glycerol-3-phosphate dehydrogenase (NAD(+)) (EC 1.1.1.8). Genes: gpsA (GTGU_03905, A0A084ZRC5)
  sn-glycerol 3-phosphate + NAD(+) = dihydroxyacetone phosphate + NADH + H(+) [RHEA:11092]
  sn-glycerol 3-phosphate + NADP(+) = dihydroxyacetone phosphate + NADPH + H(+) [RHEA:11096]
